Carnitine metabolism in Frigidibacter mobilis

Class: Amine and polyamine metabolism. Proteins placed by automatic annotation (unreviewed entries).

Member: carnitine 3-dehydrogenase (EC 1.1.1.108). Genes: AKL17_0015 (A0A159YYB3)
  carnitine + NAD(+) = 3-dehydrocarnitine + NADH + H(+) [RHEA:19265]
